Pathway: C5-Branched dibasic acid metabolism - Microbacterium suwonense
KEGG pathway msuw00660
Organism: Microbacterium suwonense (Prokaryotes > Bacteria > Actinomycetota > Microbacterium)
The steps and any description are KEGG's general ones. This genome's genes are matched to them by orthology.
Class: Metabolism > Carbohydrate metabolism

Isoleucine biosynthesis, pyruvate => 2-oxobutanoate (module M00535, partly present):
(1) Pyruvate => (R)-2-Methylmalate. Reaction R07399. No gene is listed for this step.
(2) (R)-2-Methylmalate <=> 2-Methylmaleate. (R)-2-Methylmalate <=> 2-Methylmaleate + H2O (R03896, EC 4.2.1.35). Catalysed by 3-isopropylmalate/(R)-2-methylmalate dehydratase large subunit: leuC (GCM10025863_10870); 3-isopropylmalate/(R)-2-methylmalate dehydratase small subunit: leuD (GCM10025863_10860).
(3) 2-Methylmaleate <=> D-erythro-3-Methylmalate. 2-Methylmaleate + H2O <=> D-erythro-3-Methylmalate (R03898, EC 4.2.1.35). Catalysed by 3-isopropylmalate/(R)-2-methylmalate dehydratase large subunit: leuC; 3-isopropylmalate/(R)-2-methylmalate dehydratase small subunit: leuD.
(4) D-erythro-3-Methylmalate <=> 2-Oxobutanoate. 2-Oxobutanoate + CO2 + NADH + H+ <=> D-erythro-3-Methylmalate + NAD+ (R00994, EC 1.1.1.85). Catalysed by 3-isopropylmalate dehydrogenase: leuB (GCM10025863_11180).

Further reactions:
  Pyruvate => (S)-2-Acetolactate. (S)-2-Acetolactate + CO2 <=> 2 Pyruvate (R00226, EC 2.2.1.6). Catalysed by acetolactate synthase I/II/III large subunit: GCM10025863_11370; acetolactate synthase I/III small subunit: ilvH (GCM10025863_11350).
  Itaconate <=> Itaconyl-CoA. ATP + Itaconate + CoA <=> ADP + Orthophosphate + Itaconyl-CoA (R02404, EC 6.2.1.5). Catalysed by succinyl-CoA synthetase alpha subunit: GCM10025863_17080; succinyl-CoA synthetase beta subunit: sucC (GCM10025863_17090).
  (3S)-Citramalyl-CoA <=> Itaconyl-CoA. (3S)-Citramalyl-CoA <=> Itaconyl-CoA + H2O (R02491, EC 4.2.1.56). Catalysed by itaconyl-CoA hydratase: GCM10025863_19200.
